Organism: Oryza sativa Japonica Group
Source: MapMan bin assignment (MapMan store resource 541)

Type-I (15):
LOC107276788 LOC4325335 LOC4325585 LOC4330748 LOC4331699 LOC4332194 LOC4333650 LOC4334397 LOC4339154 LOC4339441 LOC4340527 LOC4342537 LOC4345612 LOC4346970 LOC4348658

Type-II (3):
LOC4329359, LOC4346083, LOC4347481

Type-IV (1):
- LOC4333499 (type IV inositol polyphosphate 5-phosphatase 11)

MapMan bin: Multi-process regulation > phosphatidylinositol and inositol phosphate system > degradation > 5-phosphatase activities
Identifier: 27.6.2.3
Parent bin: Multi-process regulation > phosphatidylinositol and inositol phosphate system > degradation
Child terms with annotated genes: Multi-process regulation > phosphatidylinositol and inositol phosphate system > degradation > 5-phosphatase activities > type-I inositol-polyphosphate 5-phosphatase (15); Multi-process regulation > phosphatidylinositol and inositol phosphate system > degradation > 5-phosphatase activities > type-II inositol-polyphosphate 5-phosphatase (3); Multi-process regulation > phosphatidylinositol and inositol phosphate system > degradation > 5-phosphatase activities > type-IV inositol-polyphosphate 5-phosphatase (1)
